Organism: Zea mays
Source: MapMan bin assignment (PLAZA 5.0)

Genes assigned to this bin (1):
- Zm00001eb026650

MapMan bin: Protein translocation > nucleus > nucleocytoplasmic transport > nuclear pore complex (NPC) > inner ring > scaffold nucleoporin (NUP188)
Identifier: 23.5.1.1.2.2
Parent bin: Protein translocation > nucleus > nucleocytoplasmic transport > nuclear pore complex (NPC) > inner ring
